One subsystem of EMBL GEMs Desulfovermiculus halophilus DSM 18834, a genome-scale metabolic model of Desulfovermiculus halophilus DSM 18834: 3 reactions and 3 genes.
The model file names no subsystems; reactions are grouped by the subsystem or pathway that their identifiers have in BiGG, VMH, KEGG or MetaCyc, so a group may be only a fragment of its pathway.

reaction | equation | compartment | EC | gene rule | PMID
Adenylate kinase (Inorganic triphosphate) | AMP + Inorganic triphosphate <=> ADP + Diphosphate | cytosol | 2.7.4.3 | WP_027370750.1 | -
CMP deaminase | CMP + H+ + H2O => Ammonium + UMP | cytosol | 3.5.4.12 | WP_027369669.1 | -
CTP synthase  NH3 | ATP + Ammonium + UTP => ADP + CTP + 2 H+ + Phosphate | cytosol | 6.3.4.2 | WP_027370153.1 | -

Genes: WP_027370750.1, WP_027369669.1, WP_027370153.1

Subsystem: Nucleotide Metabolism